Peptidoglycan biosynthesis I

Organism: Brassica juncea
Source: Plant Reactome R-BJU-1119436

Inferred computationally, by protein orthology, from the curated rice pathway; names of forms and residue numbers follow that pathway's proteins.

Part of: Carbohydrate metabolism

Steps, following the curated links (steps without a link are placed after those that make their inputs):

1. UDP-N-acetylmuramoylalanine--D-glutamate ligase
Reaction: UDP-N-acetylmuramoyl-L-alanine + D-Glu + ATP → UDP-N-acetylmuramoyl-L-alanyl-D-glutamate + Pi + ADP
Takes place in: cytosol
Enzyme or catalyst: BjuB04g33780S, UDP-N-acetylmuramoylalanine-D-glutamate ligase activity (EC 6.3.2.9)
Where:
  D-Glu = D-glutamic acid
  UDP-N-acetylmuramoyl-L-alanyl-D-glutamate = UDP-N-acetylmuramoyl-L-alanyl-D-glutamic acid
Next: step 2

2. UDP-N-acetylmuramoylalanyl-D-glutamate--2,6-diaminopimelate ligase
Reaction: UDP-N-acetylmuramoyl-L-alanyl-D-glutamate + meso-diaminopimelate + ATP → UDP-N-acetylmuramoyl-L-alanyl-D-glutamyl-meso-2,6-diaminoheptanedioate + Pi + ADP
Takes place in: cytosol
Enzyme or catalyst: BjuB04g33780S, UDP-N-acetylmuramoylalanine-D-glutamate ligase activity (EC 6.3.2.9)
Where:
  meso-diaminopimelate = meso-2,6-diaminopimelic acid
  UDP-N-acetylmuramoyl-L-alanyl-D-glutamyl-meso-2,6-diaminoheptanedioate = UDP-N-acetylmuramoyl-L-alanyl-D-gamma-glutamyl-meso-2,6-diaminoheptanedioic acid
Next: step 4

3. D-alanine--D-alanine ligase
Reaction: 2 D-Ala [cytosol] + ATP [cytosol] → D-alanyl-D-alanine [cytoplasm] + Pi [cytosol] + ADP [cytosol]
Enzyme or catalyst: D-alanine--D-alanine ligase [cytosol], D-alanine-D-alanine ligase activity (EC 6.3.2.4)
Where:
  D-Ala = D-alanine
  D-alanine--D-alanine ligase = any of Homologues of phosphoribosylaminoimidazole carboxylase (LOC_OS01G10280.1), Homologues of D-alanine--D-alanine ligase family (LOC_OS07G49110.1)
  Homologues of phosphoribosylaminoimidazole carboxylase (LOC_OS01G10280.1) = any of BjuB01g44740S, BjuA04g23880S
  Homologues of D-alanine--D-alanine ligase family (LOC_OS07G49110.1) = any of BjuA03g27170S, BjuB07g20020S
Next: step 4

4. UDP-N-acetylmuramoylalanyl-D-glutamyl-2,6-diaminopimelate--D-alanyl- D-alanine ligase
Reaction: UDP-N-acetylmuramoyl-L-alanyl-D-glutamyl-meso-2,6-diaminoheptanedioate [cytosol] + D-alanyl-D-alanine [cytoplasm] + ATP [cytosol] → a UDP-N-acetylmuramoyl-pentapeptide [cytosol] + Pi [cytosol] + ADP [cytosol]
Enzyme or catalyst: BjuB04g33780S [cytosol], UDP-N-acetylmuramoylalanine-D-glutamate ligase activity (EC 6.3.2.9)

5. UDP-N-acetylglucosamine 1-carboxyvinyltransferase
Reaction: UDP-GlcNAc + PEP → UDP-GlcNAc-enolpyruvate + Pi
Takes place in: cytosol
Enzyme or catalyst: Homologues of UDP-N-acetylglucosamine transferase subunit ALG13 (LOC_OS02G26814.1), UDP-N-acetylglucosamine 1-carboxyvinyltransferase activity (EC 2.5.1.7)
Where:
  UDP-GlcNAc = UDP-N-acetyl-alpha-D-glucosamine(2-)
  PEP = phosphonatoenolpyruvate
  UDP-GlcNAc-enolpyruvate = UDP-N-acetyl-3-O-(1-carboxyvinyl)-D-glucosamine
  Homologues of UDP-N-acetylglucosamine transferase subunit ALG13 (LOC_OS02G26814.1) = any of BjuA01g26560S, BjuB05g46270S

Genes (7): BjuA01g26560S, BjuA03g27170S, BjuA04g23880S, BjuB01g44740S, BjuB04g33780S, BjuB05g46270S, BjuB07g20020S